Organism: Dyella dinghuensis. Proteins placed by automatic annotation (unreviewed entries).

Sub-pathway: 7,8-diaminononanoate from 8-amino-7-oxononanoate (SAM route)
Step 1 of 1: adenosylmethionine--8-amino-7-oxononanoate transaminase (EC 2.6.1.62). Genes: bioA (EKH79_16200, A0A3S0RD53)
  (8S)-8-amino-7-oxononanoate + S-adenosyl-L-methionine = S-adenosyl-4-methylsulfanyl-2-oxobutanoate + (7R,8S)-7,8-diammoniononanoate [RHEA:16861]

Sub-pathway: biotin from 7,8-diaminononanoate
Step 1 of 2: dethiobiotin synthase (EC 6.3.3.3). Genes: bioD (EKH79_10325, A0A432LTZ9)
  (7R,8S)-7,8-diammoniononanoate + CO2 + ATP = (4R,5S)-dethiobiotin + ADP + phosphate + 3 H(+) [RHEA:15805]
Step 2 of 2: biotin synthase (EC 2.8.1.6). Genes: bioB (EKH79_18535, A0A432LP49)
  (4R,5S)-dethiobiotin + (sulfur carrier)-SH + 2 reduced [2Fe-2S]-[ferredoxin] + 2 S-adenosyl-L-methionine = (sulfur carrier)-H + biotin + 2 5'-deoxyadenosine + 2 L-methionine + 2 oxidized [2Fe-2S]-[ferredoxin] [RHEA:22060]

Not placed at a step:
Member: malonyl-[acyl-carrier protein] O-methyltransferase (EC 2.1.1.197). Genes: bioC (EKH79_18555, A0A3S0PWI4)
  malonyl-[ACP] + S-adenosyl-L-methionine = malonyl-[ACP] methyl ester + S-adenosyl-L-homocysteine [RHEA:17105]
Member: 8-amino-7-oxononanoate synthase (EC 2.3.1.47). Genes: bioF (EKH79_18540, A0A3S0PWK0)
  6-carboxyhexanoyl-[ACP] + L-alanine + H(+) = (8S)-8-amino-7-oxononanoate + holo-[ACP] + CO2 [RHEA:42288]

Pathway: biotin biosynthesis (cofactor biosynthesis) in Dyella dinghuensis.
